Organism: Sphingosinithalassobacter tenebrarum zrk23, genome GCF_011057975.1 (Alphaproteobacteria); 1 of 2 orthologous groups of one pathway present.

- AsnB, Asparagine synthetase B (glutamine-hydrolyzing) (COG0367; EC 6.3.5.4): G5C33_RS13465 (WP_165327690.1, 630 aa)
Not found in this genome: AsnA (COG2502)

Pathway or system: Asparagine biosynthesis.
